EMBL GEMs Bacillus alkalitelluris DSM 16976: Fatty Acid Degradation
Organism: Bacillus alkalitelluris DSM 16976
3 reactions and 7 genes.
The model file names no subsystems; reactions are grouped by the subsystem or pathway that their identifiers have in BiGG, VMH, KEGG or MetaCyc, so a group may be only a fragment of its pathway.

1. Acyl-CoA dehydrogenase (butanoyl-CoA) (ACOAD1), EC 1.3.99.2
   Crotonoyl-CoA + H+ + NADH → Butanoyl-CoA + NAD+  (cytosol)
   Genes: WP_078543391.1 or WP_078543392.1 or WP_078544143.1 or WP_078546629.1 or WP_078548867.1

2. Acyl-CoA dehydrogenase (hexanoyl-CoA) (ACOAD2), EC 1.3.1.44
   H+ + Trans-Hex-2-enoyl-CoA + NADH → Hexanoyl-CoA (n-C6:0CoA) + NAD+  (cytosol)
   Genes: WP_078543391.1 or WP_078543392.1

3. Fatty acid  CoA ligase  tetradecanoate (FACOAL140)
   ATP + CoA + Tetradecanoate (n-C14:0) → AMP + Diphosphate + Tetradecanoyl-CoA (n-C14:0CoA)  (cytosol)
   Genes: WP_078545219.1 or WP_078550704.1

Genes: WP_078543391.1, WP_078543392.1, WP_078544143.1, WP_078546629.1, WP_078548867.1, WP_078545219.1, WP_078550704.1